(R)-mevalonate biosynthesis in Halorubrum cibi

Class: Metabolic intermediate biosynthesis. Proteins placed by automatic annotation (unreviewed entries).

Sub-pathway: (R)-mevalonate from acetyl-CoA
Step 3 of 3: hydroxymethylglutaryl-CoA reductase (NADPH) (EC 1.1.1.34). Genes: SAMN06264867_102221 (A0A521BEM2)
  (R)-mevalonate + 2 NADP(+) + CoA = (3S)-3-hydroxy-3-methylglutaryl-CoA + 2 NADPH + 2 H(+) [RHEA:15989]
